Pathway: Phenylalanine, tyrosine and tryptophan biosynthesis - Zygotorulaspora mrakii
KEGG pathway zmk00400
Organism: Zygotorulaspora mrakii (Eukaryotes > Fungi > Ascomycetes > Saccharomycetes)
Derived from the reference map by orthology, which does not show that the pathway is active here.
Only part of this genome's gene assignments is listed here.
Class: Metabolism > Amino acid metabolism

[Shikimate pathway, phosphoenolpyruvate + erythrose-4P => chorismate (module M00022, complete in this genome)]
1. Phosphoenolpyruvate + D-Erythrose 4-phosphate => 2-Dehydro-3-deoxy-D-arabino-heptonate 7-phosphate. Phosphoenolpyruvate + D-Erythrose 4-phosphate + H2O <=> 2-Dehydro-3-deoxy-D-arabino-heptonate 7-phosphate + Orthophosphate (R01826, EC 2.5.1.54). Catalysed by 3-deoxy-7-phosphoheptulonate synthase: HG535_0A03700, HG535_0B01760.
2. 2-Dehydro-3-deoxy-D-arabino-heptonate 7-phosphate => 3-Dehydroquinate. 2-Dehydro-3-deoxy-D-arabino-heptonate 7-phosphate <=> 3-Dehydroquinate + Orthophosphate (R03083, EC 4.2.3.4). Catalysed by pentafunctional AROM polypeptide: HG535_0G04190.
3. 3-Dehydroquinate <=> 3-Dehydroshikimate. 3-Dehydroquinate <=> 3-Dehydroshikimate + H2O (R03084, EC 4.2.1.10). Catalysed by pentafunctional AROM polypeptide: HG535_0G04190.
4. 3-Dehydroshikimate <=> Shikimate. Shikimate + NADP+ <=> 3-Dehydroshikimate + NADPH + H+ (R02413, EC 1.1.1.25). Catalysed by pentafunctional AROM polypeptide: HG535_0G04190.
5. Shikimate => Shikimate 3-phosphate. ATP + Shikimate <=> ADP + Shikimate 3-phosphate (R02412, EC 2.7.1.71). Catalysed by pentafunctional AROM polypeptide: HG535_0G04190.
6. Shikimate 3-phosphate <=> 5-O-(1-Carboxyvinyl)-3-phosphoshikimate. Phosphoenolpyruvate + Shikimate 3-phosphate <=> Orthophosphate + 5-O-(1-Carboxyvinyl)-3-phosphoshikimate (R03460, EC 2.5.1.19). Catalysed by pentafunctional AROM polypeptide: HG535_0G04190.
7. 5-O-(1-Carboxyvinyl)-3-phosphoshikimate => Chorismate. 5-O-(1-Carboxyvinyl)-3-phosphoshikimate <=> Chorismate + Orthophosphate (R01714, EC 4.2.3.5). Catalysed by chorismate synthase: HG535_0D01710.

[Tryptophan biosynthesis, chorismate => tryptophan (module M00023, complete in this genome)]
1. Chorismate => Anthranilate. Chorismate + Ammonia <=> Anthranilate + Pyruvate + H2O (R00985, EC 4.1.3.27). Catalysed by anthranilate synthase / indole-3-glycerol phosphate synthase: HG535_0G05550; anthranilate synthase component I: HG535_0A08080. Alternatively: Chorismate + L-Glutamine <=> Anthranilate + Pyruvate + L-Glutamate (R00986, EC 4.1.3.27). Catalysed by anthranilate synthase / indole-3-glycerol phosphate synthase: HG535_0G05550; anthranilate synthase component I: HG535_0A08080.
2. Anthranilate <=> N-(5-Phospho-D-ribosyl)anthranilate. N-(5-Phospho-D-ribosyl)anthranilate + Diphosphate <=> Anthranilate + 5-Phospho-alpha-D-ribose 1-diphosphate (R01073, EC 2.4.2.18). Catalysed by anthranilate phosphoribosyltransferase: HG535_0C03960.
3. N-(5-Phospho-D-ribosyl)anthranilate <=> 1-(2-Carboxyphenylamino)-1-deoxy-D-ribulose 5-phosphate (R03509, EC 5.3.1.24). Catalysed by phosphoribosylanthranilate isomerase: HG535_0C02440.
4. 1-(2-Carboxyphenylamino)-1-deoxy-D-ribulose 5-phosphate <=> Indoleglycerol phosphate. 1-(2-Carboxyphenylamino)-1-deoxy-D-ribulose 5-phosphate <=> Indoleglycerol phosphate + CO2 + H2O (R03508, EC 4.1.1.48). Catalysed by anthranilate synthase / indole-3-glycerol phosphate synthase: HG535_0G05550.
5. Indoleglycerol phosphate <=> L-Tryptophan. L-Serine + Indoleglycerol phosphate <=> L-Tryptophan + D-Glyceraldehyde 3-phosphate + H2O (R02722, EC 4.2.1.20). Catalysed by tryptophan synthase: HG535_0E04120.

[Phenylalanine biosynthesis, chorismate => phenylpyruvate => phenylalanine (module M00024, complete in this genome)]
1. Chorismate <=> Prephenate (R01715, EC 5.4.99.5). Catalysed by chorismate mutase: HG535_0A02350.
2. Prephenate => Phenylpyruvate. Prephenate <=> Phenylpyruvate + H2O + CO2 (R01373, EC 4.2.1.51). Catalysed by prephenate dehydratase: HG535_0F01990.
3. Phenylpyruvate <=> L-Phenylalanine. L-Phenylalanine + 2-Oxoglutarate <=> Phenylpyruvate + L-Glutamate (R00694, EC 2.6.1.1, 2.6.1.5, 2.6.1.57, 2.6.1.9). Catalysed by histidinol-phosphate aminotransferase: HG535_0D02380; aromatic amino acid aminotransferase I / 2-aminoadipate transaminase: HG535_0B02410, HG535_0F03900; aromatic amino acid aminotransferase II: HG535_0G00510; aspartate aminotransferase, cytoplasmic: HG535_0D02790; aspartate aminotransferase, mitochondrial: HG535_0D03360.

[Tyrosine biosynthesis, chorismate => HPP => tyrosine (module M00025, complete in this genome)]
1. Chorismate <=> Prephenate. Reaction R01715 (HG535_0A02350), as in step 1 of module M00024.
2. Prephenate <=> 3-(4-Hydroxyphenyl)pyruvate. Prephenate + NADP+ <=> 3-(4-Hydroxyphenyl)pyruvate + CO2 + NADPH + H+ (R01730, EC 1.3.1.13). Catalysed by prephenate dehydrogenase (NADP+): HG535_0H02950.
3. 3-(4-Hydroxyphenyl)pyruvate <=> L-Tyrosine. L-Tyrosine + 2-Oxoglutarate <=> 3-(4-Hydroxyphenyl)pyruvate + L-Glutamate (R00734, EC 2.6.1.1, 2.6.1.5, 2.6.1.57, 2.6.1.9). Catalysed by histidinol-phosphate aminotransferase: HG535_0D02380; aromatic amino acid aminotransferase I / 2-aminoadipate transaminase: HG535_0B02410, HG535_0F03900; aromatic amino acid aminotransferase II: HG535_0G00510; aspartate aminotransferase, cytoplasmic: HG535_0D02790; aspartate aminotransferase, mitochondrial: HG535_0D03360.

[Further reactions]
  L-Arogenate => L-Phenylalanine. L-Arogenate <=> L-Phenylalanine + H2O + CO2 (R00691, EC 4.2.1.51). Catalysed by prephenate dehydratase: HG535_0F01990.
  Phenylpyruvate <=> L-Phenylalanine. L-Phenylalanine + Pyruvate <=> Phenylpyruvate + L-Alanine (R00692, EC 2.6.1.58). Catalysed by aromatic amino acid aminotransferase II: HG535_0G00510.
  L-Tyrosine <=> 3-(4-Hydroxyphenyl)pyruvate. L-Tyrosine + Pyruvate <=> 3-(4-Hydroxyphenyl)pyruvate + L-Alanine (R09254, EC 2.6.1.58). Catalysed by aromatic amino acid aminotransferase II: HG535_0G00510.

[Modules complete in this genome]
  Shikimate pathway, phosphoenolpyruvate + erythrose-4P => chorismate (M00022)
  Tryptophan biosynthesis, chorismate => tryptophan (M00023)
  Phenylalanine biosynthesis, chorismate => phenylpyruvate => phenylalanine (M00024)
  Tyrosine biosynthesis, chorismate => HPP => tyrosine (M00025)
